Lysosome - Cryptomeria japonica (Japanese cedar)
KEGG pathway cjf04142
Organism: Cryptomeria japonica (Japanese cedar) (Eukaryotes > Plants > other Seed plants > Cypress family)
Derived from the reference map by orthology, which does not show that the pathway is active here.
Class: Cellular Processes > Transport and catabolism

[Genes]
* 131029478: cathepsin B [K01363; EC 3.4.22.1]
* 131034057: cathepsin H [K01366; EC 3.4.22.16]
* 131026818: vacuolar-processing enzyme [K01369; EC 3.4.22.34]
* 131027448: vacuolar-processing enzyme isoform X1 [K01369; EC 3.4.22.34]
* 131073253: vacuolar-processing enzyme alpha-isozyme [K01369; EC 3.4.22.34]
* 131073257: vacuolar-processing enzyme [K01369; EC 3.4.22.34]
* 131073316: cysteine proteinase 15A [K01373; EC 3.4.22.41]
* 131066734: N4-(beta-N-acetylglucosaminyl)-L-asparaginase [K01444; EC 3.5.1.26]
* 131063912: V-type H+-transporting ATPase subunit H [K02144]
* 131048485: V-type H+-transporting ATPase subunit A [K02145; EC 7.1.2.2]
* 131077312: V-type H+-transporting ATPase subunit d [K02146]
* 131036247: V-type H+-transporting ATPase subunit B [K02147]
* 131064887: V-type H+-transporting ATPase subunit C [K02148]
* 131026884: V-type proton ATPase subunit E-like [K02150]
* 131034415: V-type proton ATPase subunit E [K02150]
* 131075026: V-type H+-transporting ATPase subunit G [K02152]
* 131031031: V-type H+-transporting ATPase subunit e [K02153]
* 131041827: clathrin heavy chain [K04646]
* 131027665: ATP-binding cassette, subfamily A (ABC1), member 5 [K05648]
* 131034005: serine/threonine-protein kinase mTOR [K07203; EC 2.7.11.1]
* 131074294: regulatory associated protein of mTOR [K07204]
* 131047142: ras-related protein Rab7 [K07897; EC 3.6.5.2]
* 131069522: ADP-ribosylation factor-like protein 8a isoform X1 [K07955]
* 131044497: target of rapamycin complex subunit LST8 [K08266]
* 131053059: vesicle-associated membrane protein 711 [K08515]
* 131068324: vesicle-associated membrane protein 727 [K08515]
* 131068330: AP-2 complex subunit alpha [K11824]
* 131044507: AP-2 complex subunit mu-1 [K11826]
* 131038629: AP-2 complex subunit sigma-1 [K11827]
* 131029002: beta-galactosidase [K12309; EC 3.2.1.23]
* 131053523: beta-hexosaminidase 2 [K12373; EC 3.2.1.52]
* 131065635: beta-hexosaminidase 3 isoform X1 [K12373; EC 3.2.1.52]
* 131027599: saposin [K12382]
* 131060160: cystinosin [K12386]
* 131066239: AP-1 complex subunit gamma-1 [K12391]
* 131070618: AP-1 complex subunit beta-1 [K12392]
* 131076797: AP-1 complex subunit mu [K12393]
* 131071336: AP-3 complex subunit delta [K12396]
* 131036690: AP-3 complex subunit beta [K12397]
* 131035107: AP-3 complex subunit sigma [K12399]
* 131041780: AP-4 complex subunit epsilon-1 [K12400]
* 131072426: AP-4 complex subunit mu-1 [K12402]
* 131069996: AP-4 complex subunit sigma-1 [K12403]
* 131060003: amino acid transporter AVT3B [K14209]
* 131029918: protein NRT1/ PTR FAMILY 8.1 isoform X2 [K14638]
* 131074183: protein NRT1/ PTR FAMILY 8.2-like [K14638]
* 131078566: protein NRT1/ PTR FAMILY 8.1 [K14638]
* 131072082: biogenesis of lysosome-related organelles complex 1 subunit 2 [K16750]
* 131063332: vacuolar protein sorting-associated protein 26A/B [K18466]
* 131078200: vacuolar protein sorting-associated protein 29 [K18467]
* 131034947: AP-5 complex subunit beta-1 [K19022]
* 131045338: AP-5 complex subunit zeta-1 [K19025]
* 131041273: spatacsin [K19026]
* 131048568: zinc finger FYVE domain-containing protein 26 [K19027]
* 131078906: uncharacterized protein LOC131078906 isoform X1 [K19525]
* 131859762: vacuolar protein sorting-associated protein 11 [K20179]
* 131057144: vacuolar protein sorting-associated protein 16 [K20180]
* 131032370: vacuolar sorting protein 18 isoform X1 [K20181]
* 131051920: vacuolar protein sorting-associated protein 33A [K20182]
* 131036745: Vam6/Vps39-like protein vacuolar protein sorting-associated protein 39 [K20183]
* 131046425: vacuolar protein sorting-associated protein 41 [K20184]
* 131037217: biogenesis of lysosome-related organelles complex 1 subunit 1 [K20185]
* 131031017: TELO2-interacting protein 1 [K20403]
* 131061738: oxysterol-binding protein-related protein 1B isoform X1 [K20456]
* 131049463: KxDL motif-containing protein 1 [K20818]
* 131029645: metal transporter Nramp6.2-like [K21398]
* 131029653: metal transporter Nramp7.2 [K21398]
* 131044906: metal transporter Nramp7.2-like [K21398]
* 131065753: metal transporter Nramp6 isoform X1 [K21398]
* 131079328: metal transporter Nramp3 [K21398]
* 131056104: phosphoinositide phosphatase SAC2 isoform X1 [K22913; EC 3.1.3.-]
* 131050818: rabconnectin-3a [K24155]
* 131036328: rabconnectin-3b [K24738]
